# Galactose metabolism - Desulfoluna limicola
KEGG pathway dek00052
Organism: Desulfoluna limicola (Prokaryotes > Bacteria > Thermodesulfobacteriota > Desulfoluna)
Genes are placed on KEGG's reference pathway by orthology. The organism may not use every step.
Class: Metabolism > Carbohydrate metabolism

## Reactions
UDP-alpha-D-galactose <=> UDP-glucose. UDP-glucose <=> UDP-alpha-D-galactose (R00291, EC 5.1.3.2). Catalysed by UDP-glucose 4-epimerase: galE-1 (DSLASN_15720).
D-Tagatose 6-phosphate <=> D-Tagatose 1,6-bisphosphate. D-Tagatose 6-phosphate + ATP <=> D-Tagatose 1,6-bisphosphate + ADP (R03236, EC 2.7.1.11). Catalysed by 6-phosphofructokinase 1: pfkA (DSLASN_48590).
D-Tagatose 6-phosphate <=> D-Tagatose 1,6-bisphosphate. CTP + D-Tagatose 6-phosphate <=> CDP + D-Tagatose 1,6-bisphosphate (R03237, EC 2.7.1.11). Catalysed by 6-phosphofructokinase 1: pfkA.
D-Tagatose 6-phosphate <=> D-Tagatose 1,6-bisphosphate. UTP + D-Tagatose 6-phosphate <=> UDP + D-Tagatose 1,6-bisphosphate (R03238, EC 2.7.1.11). Catalysed by 6-phosphofructokinase 1: pfkA.
D-Tagatose 6-phosphate <=> D-Tagatose 1,6-bisphosphate. ITP + D-Tagatose 6-phosphate <=> IDP + D-Tagatose 1,6-bisphosphate (R03239, EC 2.7.1.11). Catalysed by 6-phosphofructokinase 1: pfkA.
D-Glucose 1-phosphate <=> UDP-glucose. UTP + D-Glucose 1-phosphate <=> Diphosphate + UDP-glucose (R00289, EC 2.7.7.9). Catalysed by UTP--glucose-1-phosphate uridylyltransferase: DSLASN_37920.
D-Glucose 1-phosphate <=> alpha-D-Glucose 6-phosphate (R00959, EC 5.4.2.2). Catalysed by phosphomannomutase / phosphoglucomutase: DSLASN_38600.
